A KEGG organism pathway
Organism: Geosporobacter ferrireducens (Prokaryotes > Bacteria > Clostridia > Geosporobacter)
The steps and any description are KEGG's general ones. This genome's genes are matched to them by orthology.

Reaction sequence 1
1. D-Glucose 1-phosphate => dTDP-glucose. dTTP + D-Glucose 1-phosphate <=> Diphosphate + dTDP-glucose (R02328, EC 2.7.7.24). Catalysed by glucose-1-phosphate thymidylyltransferase: Gferi_06910, Gferi_10730.
2. dTDP-glucose => dTDP-4-oxo-6-deoxy-D-glucose. dTDP-glucose <=> dTDP-4-oxo-6-deoxy-D-glucose + H2O (R06513, EC 4.2.1.46). Catalysed by dTDP-glucose 4,6-dehydratase: Gferi_06920, Gferi_10735.
3. dTDP-4-oxo-6-deoxy-D-glucose <=> dTDP-4-dehydro-beta-L-rhamnose (R06514, EC 5.1.3.13). Catalysed by dTDP-4-dehydrorhamnose 3,5-epimerase: Gferi_06925.
4. dTDP-4-dehydro-beta-L-rhamnose => dTDP-L-rhamnose. dTDP-L-rhamnose + NADP+ <=> dTDP-4-dehydro-beta-L-rhamnose + NADPH + H+ (R02777, EC 1.1.1.133). Catalysed by dTDP-4-dehydrorhamnose reductase: Gferi_04515, Gferi_06915.

Reaction sequence 2
1. UDP-N-acetyl-alpha-D-glucosamine => UDP-2-acetamido-2,6-dideoxy-beta-L-arabino-hexos-4-ulose. UDP-N-acetyl-alpha-D-glucosamine <=> UDP-2-acetamido-2,6-dideoxy-beta-L-arabino-hexos-4-ulose + H2O (R09697, EC 4.2.1.115). Catalysed by UDP-N-acetylglucosamine 4,6-dehydratase: Gferi_11340.
2. UDP-2-acetamido-2,6-dideoxy-beta-L-arabino-hexos-4-ulose <=> UDP-2-acetamido-2,6-dideoxy-beta-L-lyxo-4-hexulose (R12553, EC 1.1.1.367). Catalysed by UDP-2-acetamido-2,6-beta-L-arabino-hexul-4-ose reductase: Gferi_11335.
3. UDP-2-acetamido-2,6-dideoxy-beta-L-lyxo-4-hexulose => UDP-2-acetamido-2,6-dideoxy-beta-L-talose. UDP-2-acetamido-2,6-dideoxy-beta-L-lyxo-4-hexulose + NADPH + H+ <=> UDP-2-acetamido-2,6-dideoxy-beta-L-talose + NADP+ (R12552, EC 1.1.1.367). Catalysed by UDP-2-acetamido-2,6-beta-L-arabino-hexul-4-ose reductase: Gferi_11335.
4. UDP-2-acetamido-2,6-dideoxy-beta-L-talose <=> UDP-N-acetyl-beta-L-fucosamine (R10676, EC 5.1.3.28). Catalysed by UDP-N-acetyl-L-fucosamine synthase: Gferi_11330.

Reaction sequence 3 (genes listed for only part of it)
1. Sedoheptulose 7-phosphate <=> D-glycero-alpha-D-manno-Heptose 7-phosphate (R09769, EC 5.3.1.28). Catalysed by D-sedoheptulose 7-phosphate isomerase: Gferi_13895, Gferi_14210.
2. D-glycero-alpha-D-manno-Heptose 7-phosphate => D-glycero-alpha-D-manno-Heptose 1,7-bisphosphate. D-glycero-alpha-D-manno-Heptose 7-phosphate + ATP <=> D-glycero-alpha-D-manno-Heptose 1,7-bisphosphate + ADP (R09770, EC 2.7.1.168). Catalysed by D-glycero-alpha-D-manno-heptose-7-phosphate kinase: Gferi_13890.
3. D-glycero-alpha-D-manno-Heptose 1,7-bisphosphate => D-glycero-alpha-D-manno-Heptose 1-phosphate. D-glycero-alpha-D-manno-Heptose 1,7-bisphosphate + H2O <=> D-glycero-alpha-D-manno-Heptose 1-phosphate + Orthophosphate (R09771, EC 3.1.3.83). Catalysed by D-glycero-D-manno-heptose 1,7-bisphosphate phosphatase: Gferi_05670.
4. D-glycero-alpha-D-manno-Heptose 1-phosphate => GDP-D-glycero-alpha-D-manno-heptose. Reaction R09772. No gene is listed for this step.

Further reactions
  UDP-glucose => UDP-glucuronate. UDP-glucose + H2O + 2 NAD+ <=> UDP-glucuronate + 2 NADH + 2 H+ (R00286, EC 1.1.1.22). Catalysed by UDPglucose 6-dehydrogenase: Gferi_02665, Gferi_11305, Gferi_19545.
  2,4-Bis(acetamido)-2,4,6-trideoxy-beta-L-altropyranose => Pseudaminic acid. 2,4-Bis(acetamido)-2,4,6-trideoxy-beta-L-altropyranose + Phosphoenolpyruvate + H2O <=> Pseudaminic acid + Orthophosphate (R09841, EC 2.5.1.97). Catalysed by pseudaminic acid synthase: Gferi_06945.
  Sedoheptulose 7-phosphate <=> D-glycero-beta-D-manno-Heptose 7-phosphate (R05645, EC 5.3.1.28). Catalysed by D-sedoheptulose 7-phosphate isomerase: Gferi_13895, Gferi_14210.
  D-glycero-beta-D-manno-Heptose 1,7-bisphosphate => D-glycero-beta-D-manno-Heptose 1-phosphate. D-glycero-beta-D-manno-Heptose 1,7-bisphosphate + H2O <=> D-glycero-beta-D-manno-Heptose 1-phosphate + Orthophosphate (R05647, EC 3.1.3.82). Catalysed by D-glycero-D-manno-heptose 1,7-bisphosphate phosphatase: Gferi_05670.
  D-Glucose 1-phosphate <=> CDP-glucose. CTP + D-Glucose 1-phosphate <=> Diphosphate + CDP-glucose (R00956, EC 2.7.7.33). Catalysed by glucose-1-phosphate cytidylyltransferase: Gferi_26800.
  dTDP-4-oxo-6-deoxy-D-glucose => dTDP-4-amino-4,6-dideoxy-D-galactose. dTDP-4-amino-4,6-dideoxy-D-galactose + 2-Oxoglutarate <=> dTDP-4-oxo-6-deoxy-D-glucose + L-Glutamate (R04438, EC 2.6.1.59). Catalysed by dTDP-4-amino-4,6-dideoxygalactose transaminase: Gferi_07380, Gferi_10740.
  UDP-N-acetyl-alpha-D-glucosamine <=> UDP-N-acetyl-D-mannosamine (R00420, EC 5.1.3.14). Catalysed by UDP-N-acetylglucosamine 2-epimerase (non-hydrolysing): Gferi_11080.
  D-Mannose 1-phosphate <=> GDP-mannose. GTP + D-Mannose 1-phosphate <=> Diphosphate + GDP-mannose (R00885, EC 2.7.7.13). Catalysed by mannose-1-phosphate guanylyltransferase / phosphomannomutase: Gferi_10085.
  D-Glucose 1-phosphate <=> UDP-glucose. UTP + D-Glucose 1-phosphate <=> Diphosphate + UDP-glucose (R00289, EC 2.7.7.9). Catalysed by UTP--glucose-1-phosphate uridylyltransferase: Gferi_02660, Gferi_11290, Gferi_19550, Gferi_27015.
  N-Acetyl-alpha-D-glucosamine 1-phosphate => UDP-N-acetyl-alpha-D-glucosamine. UTP + N-Acetyl-alpha-D-glucosamine 1-phosphate <=> Diphosphate + UDP-N-acetyl-alpha-D-glucosamine (R00416, EC 2.7.7.23). Catalysed by bifunctional UDP-N-acetylglucosamine pyrophosphorylase / glucosamine-1-phosphate N-acetyltransferase: Gferi_16720.

Compounds on the reference map, across all species
UDP-glucose; UDP-N-acetyl-alpha-D-glucosamine; UDP-alpha-D-galactose; D-Fructose 6-phosphate; GDP-mannose; D-Glucose 1-phosphate; CMP-N-acetylneuraminate; UDP-glucuronate; UDP-N-acetyl-D-galactosamine; N-Acetylneuraminate; D-Mannose 6-phosphate; GDP-L-fucose; CDP-glucose; UDP-D-galacturonate; D-Mannose 1-phosphate; N-Acetyl-D-mannosamine; dTDP-4-dehydro-beta-L-rhamnose; dTDP-glucose; UDP-N-acetyl-D-mannosamine; CDP-4-dehydro-6-deoxy-D-glucose; GDP-4-dehydro-6-deoxy-D-mannose; CDP-abequose; UDP-L-iduronate; GDP-6-deoxy-D-talose; GDP-6-deoxy-D-mannose; dTDP-6-deoxy-beta-L-talose; dTDP-L-rhamnose; CDP-3,6-dideoxy-D-glucose; CDP-3,6-dideoxy-D-mannose; UDP-alpha-D-galactofuranose; dTDP-4-amino-4,6-dideoxy-D-glucose; CDP-4-dehydro-3,6-dideoxy-D-glucose; dTDP-4-amino-4,6-dideoxy-D-galactose; N-Acetyl-alpha-D-glucosamine 1-phosphate; UDP-N-acetyl-2-amino-2-deoxy-D-glucuronate; UDP-2-acetamido-4-dehydro-2,6-dideoxyglucose; UDP-2-acetamido-4-amino-2,4,6-trideoxy-alpha-D-glucose; dTDP-4-acetamido-4,6-dideoxy-D-glucose; UDP-N-acetyl-D-mannosaminouronate; dTDP-D-fucose; dTDP-4-oxo-6-deoxy-D-glucose; dTDP-3-oxo-6-deoxy-D-glucose; dTDP-3-amino-3,6-dideoxy-D-glucose; UDP-N-acetyl-D-galactosaminuronic acid; CDP-4-dehydro-3,6-dideoxy-D-glucose epimer; CDP-ascarylose; UDP-2,3-diacetamido-2,3-dideoxy-alpha-D-glucuronate; UDP-2,3-diacetamido-2,3-dideoxy-alpha-D-mannuronate; UDP-2-acetamido-2,6-dideoxy-beta-L-arabino-hexos-4-ulose; dTDP-3-amino-3,6-dideoxy-alpha-D-galactopyranose; dTDP-3-dehydro-6-deoxy-alpha-D-galactopyranose; UDP-4-amino-4,6-dideoxy-N-acetyl-beta-L-altrosamine; UDP-2,4-bis(acetamido)-2,4,6-trideoxy-beta-L-altropyranose; 2,4-Bis(acetamido)-2,4,6-trideoxy-beta-L-altropyranose; Pseudaminic acid; CMP-pseudaminic acid; dTDP-3-acetamido-3,6-dideoxy-alpha-D-galactopyranose; UDP-2-acetamido-3-amino-2,3-dideoxy-alpha-D-glucuronate; UDP-2-acetamido-2-deoxy-alpha-D-ribo-hex-3-uluronate; dTDP-4-acetamido-4,6-dideoxy-alpha-D-galactose; GDP-4-dehydro-3,6-dideoxy-alpha-D-mannose; GDP-beta-L-colitose; GDP-4-amino-4,6-dideoxy-alpha-D-mannose; GDP-4-acetamido-4,6-dideoxy-alpha-D-mannose; dTDP-alpha-D-fucofuranose; UDP-2-acetamido-2,6-dideoxy-beta-L-talose; UDP-2-acetamido-2,6-dideoxy-beta-L-lyxo-4-hexulose; UDP-N-acetyl-beta-L-fucosamine; UDP-2-acetamido-2-deoxy-alpha-D-galacturonamide; UDP-2,3-dideoxy-2-acetamido-3-acetamidino-alpha-D-mannuronic acid; UDP-2-acetamido-4-(D-alanylamino)-2,4,6-trideoxy-alpha-D-glucopyranose; UDP-2-acetamido-4-(D-alanylamino)-2,4,6-trideoxy-alpha-D-mannopyranose; 2-Acetamido-4-(D-alanylamino)-2,4,6-trideoxy-D-mannopyranose; 5-N-Acetyl-7-N-(D-alanyl)-legionaminic acid; CMP-5-N-acetyl-7-N-(D-alanyl)-legionaminic acid; UDP-2,4-diacetamido-2,4,6-trideoxy-beta-L-idose; UDP-2,4-diacetamido-2,4,6-trideoxy-beta-L-gulose; 2,4-Diacetamido-2,4,6-trideoxy-beta-L-gulose; 5,7-Diacetamido-3,5,7,9-tetradeoxy-L-glycero-D-galacto-non-2-ulosonic acid; CMP-5,7-diacetamido-3,5,7,9-tetradeoxy-L-glycero-D-galacto-non-2-ulosonic acid; dTDP-3-acetamido-3,6-dideoxy-alpha-D-glucose; UDP-2-acetamido-2,6-dideoxy-beta-L-mannose; UDP-2-acetamido-2,6-dideoxy-beta-L-glucose; UDP-2-acetamido-2,6-dideoxy-alpha-D-galactose; UDP-2-acetamido-2,6-dideoxy-alpha-D-glucose; UDP-2,6-dideoxy-2-acetamidino-beta-L-galactose; UDP-4-amino-4,6-dideoxy-N-acetyl-beta-L-idosamine; GDP-N-formyl-alpha-D-perosamine; UDP-2-acetamido-4-amino-2,4,6-trideoxy-D-galactose; UDP-2-acetamido-2-deoxy-L-altruronic acid

This pathway is O-Antigen nucleotide sugar biosynthesis - Geosporobacter ferrireducens.
KEGG pathway gfe00541
Class: Metabolism > Glycan biosynthesis and metabolism

The O-antigen is a repetitive glycan polymer with a repeat unit of two to six sugar residues, and comprises the outermost and immunogenic domain of the lipopolysaccharide (map00540). Most of the sugar residues are derived from nucleotide sugars and the genes for their biosynthesis seem to be well conserved among Gram-negative bacterial species. They include UDP-sugars synthesized from Glc-1P via UDP-Glc or from GlcNAc-1P via UDP-GlcNAc, GDP-sugars synthesized from Fru-6P via GDP-Man, and dTDP-sugars and CDP-sugars synthesized from Glc-1P via dTDP-Glc and CDP-Glc, respectively. CMP-sugars are also synthesized from UDP-GlcNAc. The O-antigen nucleotide sugar biosynthesis genes often form gene clusters with glycosyltransferase genes and other processing genes such as for translocation and polymerization.

Modules complete in this genome
  dTDP-L-Rha biosynthesis, Glc-1P => dTDP-L-Rha (M00793)
  UDP-L-FucNAc biosynthesis, UDP-GlcNAc => UDP-L-FucNAc (M00923)
  UDP-ManNAcA biosynthesis, UDP-GlcNAc => UDP-ManNAcA (M01014)

Related pathways
  Amino sugar and nucleotide sugar metabolism
